Degradation of flavonoids - Actinomyces radicidentis
KEGG pathway ard00946
Organism: Actinomyces radicidentis (Prokaryotes > Bacteria > Actinomycetota > Actinomyces)
The steps and any description are KEGG's general ones. This genome's genes are matched to them by orthology.
Class: Metabolism > Biosynthesis of other secondary metabolites

[Reactions]
Daidzin => Daidzein. Daidzin + H2O <=> Daidzein + beta-D-Glucose (R13051, EC 3.2.1.21). Catalysed by beta-glucosidase: AXF14_01020, AXF14_07555, AXF14_09230.
Genistin => Genistein. Genistin + H2O <=> Genistein + beta-D-Glucose (R13052, EC 3.2.1.21). Catalysed by beta-glucosidase: AXF14_01020, AXF14_07555, AXF14_09230.
Rutin => Isoquercitrin. Rutin + H2O <=> Isoquercitrin + beta-L-Rhamnose (R13063, EC 3.2.1.40). Catalysed by alpha-L-rhamnosidase: AXF14_01645.
Isoquercitrin => Quercetin. Isoquercitrin + H2O <=> Quercetin + beta-D-Glucose (R13065, EC 3.2.1.21). Catalysed by beta-glucosidase: AXF14_01020, AXF14_07555, AXF14_09230.
Naringin => Naringenin 7-O-beta-D-glucoside. Naringin + H2O <=> Naringenin 7-O-beta-D-glucoside + beta-L-Rhamnose (R13064, EC 3.2.1.40). Catalysed by alpha-L-rhamnosidase: AXF14_01645.
Naringenin 7-O-beta-D-glucoside => Naringenin. Naringenin 7-O-beta-D-glucoside + H2O <=> Naringenin + beta-D-Glucose (R13081, EC 3.2.1.21). Catalysed by beta-glucosidase: AXF14_01020, AXF14_07555, AXF14_09230.
